# Porphyrin metabolism - Salinispora tropica
KEGG pathway stp00860
Organism: Salinispora tropica (Prokaryotes > Bacteria > Actinomycetota > Salinispora)
Derived from the reference map by orthology, which does not show that the pathway is active here.
Class: Metabolism > Metabolism of cofactors and vitamins

[Heme biosynthesis, bacteria, glutamyl-tRNA => coproporphyrin III => heme (module M00926, complete in this genome)]
1) L-Glutamyl-tRNA(Glu) => (S)-4-Amino-5-oxopentanoate. L-Glutamyl-tRNA(Glu) + NADPH + H+ <=> (S)-4-Amino-5-oxopentanoate + tRNA(Glu) + NADP+ (R04109, EC 1.2.1.70). Catalysed by glutamyl-tRNA reductase: Strop_0356.
2) (S)-4-Amino-5-oxopentanoate => 5-Aminolevulinate. 5-Aminolevulinate <=> (S)-4-Amino-5-oxopentanoate (R02272, EC 5.4.3.8). Catalysed by glutamate-1-semialdehyde 2,1-aminomutase: Strop_4100.
3) 5-Aminolevulinate => Porphobilinogen. 2 5-Aminolevulinate <=> Porphobilinogen + 2 H2O (R00036, EC 4.2.1.24). Catalysed by porphobilinogen synthase: Strop_0359.
4) Porphobilinogen => Hydroxymethylbilane. 4 Porphobilinogen + H2O <=> Hydroxymethylbilane + 4 Ammonia (R00084, EC 2.5.1.61). Catalysed by hydroxymethylbilane synthase: Strop_0357.
5) Hydroxymethylbilane => Uroporphyrinogen III. Hydroxymethylbilane <=> Uroporphyrinogen III + H2O (R03165, EC 4.2.1.75). Catalysed by uroporphyrinogen-III synthase: Strop_3871; uroporphyrinogen III methyltransferase / synthase: Strop_0358.
6) Uroporphyrinogen III => Coproporphyrinogen III. Uroporphyrinogen III <=> Coproporphyrinogen III + 4 CO2 (R03197, EC 4.1.1.37). Catalysed by uroporphyrinogen decarboxylase: Strop_1532.
7) Coproporphyrinogen III => Coproporphyrin III. Coproporphyrinogen III + 3 Oxygen <=> Coproporphyrin III + 3 Hydrogen peroxide (R04178, EC 1.3.3.15). Catalysed by protoporphyrinogen/coproporphyrinogen III oxidase: Strop_1533, Strop_2186.
8) Coproporphyrin III => Fe-coproporphyrin III. Fe-coproporphyrin III + 2 H+ <=> Coproporphyrin III + Fe2+ (R11329, EC 4.99.1.9). Catalysed by protoporphyrin/coproporphyrin ferrochelatase: Strop_3023.
9) Fe-coproporphyrin III => Heme. Fe-coproporphyrin III + 2 Hydrogen peroxide <=> Heme + 2 CO2 + 4 H2O (R11522, EC 1.3.98.5). Catalysed by hydrogen peroxide-dependent heme synthase: Strop_1534.

[Siroheme biosynthesis, glutamyl-tRNA => siroheme (module M00846, complete in this genome)]
1) L-Glutamyl-tRNA(Glu) => (S)-4-Amino-5-oxopentanoate. Reaction R04109 (Strop_0356), as in step 1 of module M00926.
2) (S)-4-Amino-5-oxopentanoate => 5-Aminolevulinate. Reaction R02272 (Strop_4100), as in step 2 of module M00926.
3) 5-Aminolevulinate => Porphobilinogen. Reaction R00036 (Strop_0359), as in step 3 of module M00926.
4) Porphobilinogen => Hydroxymethylbilane. Reaction R00084 (Strop_0357), as in step 4 of module M00926.
5) Hydroxymethylbilane => Uroporphyrinogen III. Reaction R03165 (Strop_3871, Strop_0358), as in step 5 of module M00926.
6) Uroporphyrinogen III => Precorrin 2. 2 S-Adenosyl-L-methionine + Uroporphyrinogen III <=> 2 S-Adenosyl-L-homocysteine + Precorrin 2 (R03194, EC 2.1.1.107). Catalysed by uroporphyrin-III C-methyltransferase / precorrin-2 dehydrogenase / sirohydrochlorin ferrochelatase: Strop_3545; uroporphyrinogen III methyltransferase / synthase: Strop_0358.
7) Precorrin 2 => Sirohydrochlorin. Precorrin 2 + NAD+ <=> Sirohydrochlorin + NADH + H+ (R03947, EC 1.3.1.76). Catalysed by uroporphyrin-III C-methyltransferase / precorrin-2 dehydrogenase / sirohydrochlorin ferrochelatase: Strop_3545.
8) Sirohydrochlorin => Siroheme. Siroheme + 2 H+ <=> Fe2+ + Sirohydrochlorin (R02864, EC 4.99.1.4). Catalysed by uroporphyrin-III C-methyltransferase / precorrin-2 dehydrogenase / sirohydrochlorin ferrochelatase: Strop_3545.

[Cobalamin biosynthesis, anaerobic, uroporphyrinogen III => sirohydrochlorin => cobyrinate a,c-diamide (module M00924, partly present)]
1) Uroporphyrinogen III => Precorrin 2. Reaction R03194 (Strop_3545, Strop_0358), as in step 6 of module M00846.
2) Precorrin 2 => Sirohydrochlorin. Reaction R03947 (Strop_3545), as in step 7 of module M00846.
3) Sirohydrochlorin => Cobalt-sirohydrochlorin. Sirohydrochlorin + Cobalt ion <=> Cobalt-sirohydrochlorin + 2 H+ (R05807, EC 4.99.1.3). Catalysed by sirohydrochlorin cobaltochelatase: Strop_2517.
4) Cobalt-sirohydrochlorin => Cobalt-factor III. Cobalt-sirohydrochlorin + S-Adenosyl-L-methionine <=> Cobalt-factor III + S-Adenosyl-L-homocysteine (R05808, EC 2.1.1.151). Catalysed by precorrin-2/cobalt-factor-2 C20-methyltransferase: Strop_2524.
5) Cobalt-factor III => Cobalt-precorrin 4. S-Adenosyl-L-methionine + Cobalt-factor III + Reduced acceptor <=> S-Adenosyl-L-homocysteine + Cobalt-precorrin 4 + Acceptor (R11580, EC 2.1.1.272). Catalysed by cobalt-precorrin 5A hydrolase / cobalt-factor III methyltransferase / precorrin-3B C17-methyltransferase: Strop_2520.
6) Cobalt-precorrin 4 => Cobalt-precorrin 5A. Cobalt-precorrin 4 + S-Adenosyl-L-methionine <=> Cobalt-precorrin 5A + S-Adenosyl-L-homocysteine (R05810, EC 2.1.1.271). Catalysed by precorrin-4/cobalt-precorrin-4 C11-methyltransferase: Strop_2523.
7) Cobalt-precorrin 5A => Cobalt-precorrin 5B. Cobalt-precorrin 5A + H2O <=> Cobalt-precorrin 5B + Acetaldehyde (R07772, EC 3.7.1.12). Catalysed by cobalt-precorrin 5A hydrolase / cobalt-factor III methyltransferase / precorrin-3B C17-methyltransferase: Strop_2520.
8) Cobalt-precorrin 5B => Cobalt-precorrin 6. Cobalt-precorrin 5B + S-Adenosyl-L-methionine <=> Cobalt-precorrin 6 + S-Adenosyl-L-homocysteine (R07773, EC 2.1.1.195). Catalysed by cobalt-precorrin-5B (C1)-methyltransferase: Strop_2522.
9) Cobalt-precorrin 6 => Cobalt-dihydro-precorrin 6. Reaction R05812. No gene is listed for this step.
10) Cobalt-dihydro-precorrin 6 => Cobalt-precorrin 7. Cobalt-dihydro-precorrin 6 + S-Adenosyl-L-methionine <=> Cobalt-precorrin 7 + S-Adenosyl-L-homocysteine + CO2 (R07774, EC 2.1.1.196). Catalysed by precorrin-6B C5,15-methyltransferase / cobalt-precorrin-6B C5,C15-methyltransferase: Strop_2521.
11) Cobalt-precorrin 7 => Cobalt-precorrin 8. Cobalt-precorrin 7 + S-Adenosyl-L-methionine <=> Cobalt-precorrin 8 + S-Adenosyl-L-homocysteine (R07775, EC 2.1.1.289). Catalysed by precorrin-6B C5,15-methyltransferase / cobalt-precorrin-6B C5,C15-methyltransferase: Strop_2521.
12) Cobalt-precorrin 8 <=> Cobyrinate (R05814, EC 5.4.99.60). Catalysed by precorrin-8X/cobalt-precorrin-8 methylmutase: Strop_2518.
13) Cobyrinate => Cob(II)yrinate a,c diamide. Cobyrinate + 2 L-Glutamine + 2 ATP + 2 H2O <=> Cob(II)yrinate a,c diamide + 2 L-Glutamate + 2 ADP + 2 Orthophosphate (R05815, EC 6.3.5.11). Catalysed by cobyrinic acid a,c-diamide synthase: Strop_2525.

[Heme biosynthesis, plants and bacteria, glutamate => heme (module M00121, partly present)]
1) L-Glutamate => L-Glutamyl-tRNA(Glu). tRNA(Glu) + L-Glutamate + ATP <=> L-Glutamyl-tRNA(Glu) + Diphosphate + AMP (R05578, EC 6.1.1.17). Catalysed by glutamyl-tRNA synthetase: Strop_3375.
2) L-Glutamyl-tRNA(Glu) => (S)-4-Amino-5-oxopentanoate. Reaction R04109 (Strop_0356), as in step 1 of module M00926.
3) (S)-4-Amino-5-oxopentanoate => 5-Aminolevulinate. Reaction R02272 (Strop_4100), as in step 2 of module M00926.
4) 5-Aminolevulinate => Porphobilinogen. Reaction R00036 (Strop_0359), as in step 3 of module M00926.
5) Porphobilinogen => Hydroxymethylbilane. Reaction R00084 (Strop_0357), as in step 4 of module M00926.
6) Hydroxymethylbilane => Uroporphyrinogen III. Reaction R03165 (Strop_3871, Strop_0358), as in step 5 of module M00926.
7) Uroporphyrinogen III => Coproporphyrinogen III. Reaction R03197 (Strop_1532), as in step 6 of module M00926.
8) Coproporphyrinogen III => Protoporphyrinogen IX. Reaction R03220 or R06895. No gene is listed for this step.
9) Protoporphyrinogen IX => Protoporphyrin. Protoporphyrinogen IX + 3 Oxygen <=> Protoporphyrin + 3 Hydrogen peroxide (R03222, EC 1.3.3.4). Catalysed by protoporphyrinogen/coproporphyrinogen III oxidase: Strop_1533, Strop_2186.
10) Protoporphyrin => Heme. Protoporphyrin + Fe2+ <=> Heme + 2 H+ (R00310, EC 4.98.1.1). Catalysed by protoporphyrin/coproporphyrin ferrochelatase: Strop_3023.

[Cobalamin biosynthesis, aerobic, uroporphyrinogen III => precorrin 2 => cobyrinate a,c-diamide (module M00925, partly present)]
1) Uroporphyrinogen III => Precorrin 2. Reaction R03194 (Strop_3545, Strop_0358), as in step 6 of module M00846.
2) Precorrin 2 => Precorrin 3A. S-Adenosyl-L-methionine + Precorrin 2 <=> S-Adenosyl-L-homocysteine + Precorrin 3A + H+ (R03948, EC 2.1.1.130). Catalysed by precorrin-2/cobalt-factor-2 C20-methyltransferase: Strop_2524.
3) Precorrin 3A => Precorrin 3B. Reaction R05217. No gene is listed for this step.
4) Precorrin 3B => Precorrin 4. S-Adenosyl-L-methionine + Precorrin 3B <=> S-Adenosyl-L-homocysteine + Precorrin 4 (R05180, EC 2.1.1.131). Catalysed by cobalt-precorrin 5A hydrolase / cobalt-factor III methyltransferase / precorrin-3B C17-methyltransferase: Strop_2520.
5) Precorrin 4 => Precorrin 5. S-Adenosyl-L-methionine + Precorrin 4 <=> S-Adenosyl-L-homocysteine + Precorrin 5 (R05181, EC 2.1.1.133). Catalysed by precorrin-4/cobalt-precorrin-4 C11-methyltransferase: Strop_2523.
6) Precorrin 5 => Precorrin 6X. Reaction R05219. No gene is listed for this step.
7) Precorrin 6X => Precorrin 6Y. Reaction R05150. No gene is listed for this step.
8) Precorrin 6Y => Precorrin 8X. 2 S-Adenosyl-L-methionine + Precorrin 6Y <=> 2 S-Adenosyl-L-homocysteine + Precorrin 8X + CO2 (R05149, EC 2.1.1.132). Catalysed by precorrin-6B C5,15-methyltransferase / cobalt-precorrin-6B C5,C15-methyltransferase: Strop_2521.
9) Precorrin 8X <=> Hydrogenobyrinate (R05177, EC 5.4.99.61). Catalysed by precorrin-8X/cobalt-precorrin-8 methylmutase: Strop_2518.
10) Hydrogenobyrinate => Hydrogenobyrinate a,c diamide. Hydrogenobyrinate + 2 L-Glutamine + 2 ATP + 2 H2O <=> Hydrogenobyrinate a,c diamide + 2 Orthophosphate + 2 L-Glutamate + 2 ADP (R05224, EC 6.3.5.9). Catalysed by cobyrinic acid a,c-diamide synthase: Strop_2525.
11) Hydrogenobyrinate a,c diamide => Cob(II)yrinate a,c diamide. Hydrogenobyrinate a,c diamide + Cobalt ion + ATP + H2O <=> Cob(II)yrinate a,c diamide + Orthophosphate + ADP + H+ (R05227, EC 6.6.1.2). Catalysed by cobaltochelatase CobN: Strop_2528.

[Cobalamin biosynthesis, cobyrinate a,c-diamide => cobalamin (module M00122, partly present)]
1) Cob(II)yrinate a,c diamide => Adenosyl cobyrinate a,c diamide. 2 ATP + 2 Cob(II)yrinate a,c diamide + [Reduced NADPH---hemoprotein reductase] <=> 2 Triphosphate + 2 Adenosyl cobyrinate a,c diamide + [Oxidized NADPH---hemoprotein reductase] (R12184, EC 2.5.1.17). Catalysed by cob(I)alamin adenosyltransferase: Strop_3626; cob(I)alamin adenosyltransferase: Strop_2526.
2) Adenosyl cobyrinate a,c diamide => Adenosyl cobyrinate hexaamide. Adenosyl cobyrinate a,c diamide + 4 L-Glutamine + 4 ATP + 4 H2O <=> Adenosyl cobyrinate hexaamide + 4 L-Glutamate + 4 Orthophosphate + 4 ADP (R05225, EC 6.3.5.10). Catalysed by adenosylcobyric acid synthase: Strop_3554.
3) Adenosyl cobyrinate hexaamide => Adenosyl cobinamide. ATP + Adenosyl cobyrinate hexaamide + (R)-1-Aminopropan-2-ol <=> ADP + Orthophosphate + Adenosyl cobinamide (R07302, EC 6.3.1.10). Catalysed by adenosylcobinamide-phosphate synthase: Strop_3555.
4) Adenosyl cobinamide => Adenosyl cobinamide phosphate. Reaction R05221 or R06558. No gene is listed for this step.
* Alternative to steps 3-4: Adenosyl cobyrinate hexaamide => Adenosyl cobinamide phosphate. Adenosyl cobyrinate hexaamide + D-1-Aminopropan-2-ol O-phosphate + ATP <=> Adenosyl cobinamide phosphate + ADP + Orthophosphate (R06529, EC 6.3.1.10). Catalysed by adenosylcobinamide-phosphate synthase: Strop_3555.
5) Adenosyl cobinamide phosphate => Adenosine-GDP-cobinamide. Reaction R05222. No gene is listed for this step.
6) New starting compound: Dimethylbenzimidazole => N1-(5-Phospho-alpha-D-ribosyl)-5,6-dimethylbenzimidazole. Nicotinate D-ribonucleotide + Dimethylbenzimidazole <=> Nicotinate + N1-(5-Phospho-alpha-D-ribosyl)-5,6-dimethylbenzimidazole + H+ (R04148, EC 2.4.2.21). Catalysed by nicotinate-nucleotide--dimethylbenzimidazole phosphoribosyltransferase: Strop_3313, Strop_3546.
7) N1-(5-Phospho-alpha-D-ribosyl)-5,6-dimethylbenzimidazole => alpha-Ribazole. N1-(5-Phospho-alpha-D-ribosyl)-5,6-dimethylbenzimidazole + H2O <=> alpha-Ribazole + Orthophosphate (R04594, EC 3.1.3.73). Catalysed by ribonuclease H / adenosylcobalamin/alpha-ribazole phosphatase: Strop_3355.
8) Adenosine-GDP-cobinamide + alpha-Ribazole => Cobamide coenzyme. Cobamide coenzyme + GMP <=> Adenosine-GDP-cobinamide + alpha-Ribazole (R05223, EC 2.7.8.26). Catalysed by adenosylcobinamide-GDP ribazoletransferase: Strop_3314.

[Further reactions]
* Fe-coproporphyrin III => Heme. Fe-coproporphyrin III + 2 S-Adenosyl-L-methionine <=> Heme + 2 CO2 + 2 5'-Deoxyadenosine + 2 L-Methionine (R12002, EC 1.3.98.6). Catalysed by AdoMet-dependent heme synthase: Strop_2740.
* Cob(I)yrinate a,c diamide => Adenosyl cobyrinate a,c diamide. Cob(I)yrinate a,c diamide + ATP <=> Adenosyl cobyrinate a,c diamide + Triphosphate (R05220, EC 2.5.1.17). Catalysed by cob(I)alamin adenosyltransferase: Strop_3626; cob(I)alamin adenosyltransferase: Strop_2526.
* Uroporphyrinogen I => Coproporphyrinogen I. Uroporphyrinogen I <=> Coproporphyrinogen I + 4 CO2 (R04972, EC 4.1.1.37). Catalysed by uroporphyrinogen decarboxylase: Strop_1532.
* Protoporphyrin => Magnesium protoporphyrin. ATP + Protoporphyrin + Magnesium cation + H2O <=> ADP + Orthophosphate + Magnesium protoporphyrin + 2 H+ (R03877, EC 6.6.1.1). Catalysed by magnesium chelatase subunit D: Strop_2527.
* Fe2+ => Fe3+. Oxygen + 4 Fe2+ + 4 H+ <=> 4 Fe3+ + 2 H2O (R00078, EC 1.16.3.1). Catalysed by multicopper oxidase: Strop_0626.
* Heme => Heme O. Heme + H2O + trans,trans-Farnesyl diphosphate <=> Heme O + Diphosphate (R07411, EC 2.5.1.141). Catalysed by heme o synthase: Strop_3088.
* Heme O => Heme A. Heme O + H2O + 2 Acceptor <=> Heme A + 2 Reduced acceptor (R07412, EC 1.17.99.9). Catalysed by heme a synthase: Strop_3085.
* Adenosyl cobinamide => Adenosyl cobyrinate hexaamide. Adenosyl cobyrinate hexaamide + (R)-1-Aminopropan-2-ol <=> Adenosyl cobinamide + H2O (R05226, EC 3.5.1.90). Catalysed by adenosylcobinamide hydrolase: Strop_4321.
* Cob(I)alamin => Cobamide coenzyme. ATP + Cob(I)alamin <=> Triphosphate + Cobamide coenzyme (R01492, EC 2.5.1.17). Catalysed by cob(I)alamin adenosyltransferase: Strop_3626; cob(I)alamin adenosyltransferase: Strop_2526.
* Cobinamide => Adenosyl cobinamide. ATP + Cobinamide <=> Triphosphate + Adenosyl cobinamide (R07268, EC 2.5.1.17). Catalysed by cob(I)alamin adenosyltransferase: Strop_3626; cob(I)alamin adenosyltransferase: Strop_2526.

[Modules complete in this genome]
* Siroheme biosynthesis, glutamyl-tRNA => siroheme (M00846)
* Heme biosynthesis, bacteria, glutamyl-tRNA => coproporphyrin III => heme (M00926)
